EMBL GEMs Nocardia takedensis NBRC 100417: Fatty acid activation
Organism: Nocardia takedensis NBRC 100417
6 reactions and 10 genes.
The model file names no subsystems; reactions are grouped by the subsystem or pathway that their identifiers have in BiGG, VMH, KEGG or MetaCyc, so a group may be only a fragment of its pathway.

1. Fatty acid  CoA ligase  hexadecanoate (FACOAL160), EC 6.2.1.3
   ATP + CoA + Hexadecanoate (n-C16:0) -> AMP + Palmitoyl-CoA (n-C16:0CoA) + Diphosphate  (cytosol)
   Genes: WP_040703837.1 or WP_040706911.1 or WP_040706997.1 or WP_040708562.1 or WP_040710226.1 or WP_040711542.1 or WP_040714919.1 or WP_051029190.1 or WP_085999430.1

2. Fatty acid  CoA ligase  hexadecenoate (FACOAL161)
   ATP + CoA + Hexadecenoate (n-C16:1) -> AMP + Hexadecenoyl-CoA (n-C16:1CoA) + Diphosphate  (cytosol)
   Genes: WP_040703837.1 or WP_040706911.1 or WP_040706997.1 or WP_040711542.1 or WP_051029190.1

3. Fatty acid  CoA ligase  octadecanoate (FACOAL180), EC 6.2.1.3
   ATP + CoA + Octadecanoate (n-C18:0) -> AMP + Diphosphate + Stearoyl-CoA (n-C18:0CoA)  (cytosol)
   Genes: WP_051029190.1

4. Fatty acid  CoA ligase  octadecenoate (FACOAL181)
   ATP + CoA + Octadecenoate (n-C18:1) -> AMP + Octadecenoyl-CoA (n-C18:1CoA) + Diphosphate  (cytosol)
   Genes: WP_040703837.1 or WP_040705972.1 or WP_040706911.1 or WP_040706997.1 or WP_040711542.1 or WP_051029190.1

5. Fatty-acid--CoA ligase (FACOAL200)
   ATP + CoA + Arachidic acid -> AMP + Diphosphate + Arachidyl coenzyme A  (cytosol)
   Genes: WP_051029190.1

6. Fatty-acid--CoA ligase (octanoate) (FACOAL80), EC 6.2.1.3
   ATP + CoA + Octanoate (n-C8:0) -> AMP + Octanoyl-CoA (n-C8:0CoA) + Diphosphate  (cytosol)
   Genes: WP_040714919.1 or WP_051029190.1

Genes: WP_040703837.1, WP_040706911.1, WP_040706997.1, WP_040708562.1, WP_040710226.1, WP_040711542.1, WP_040714919.1, WP_051029190.1, WP_085999430.1, WP_040705972.1